# One carbon pool by folate - Thiomicrolovo immobilis
KEGG pathway timm00670
Organism: Thiomicrolovo immobilis (Prokaryotes > Bacteria > Campylobacterota > Thiomicrolovo)
The steps and any description are KEGG's general ones. This genome's genes are matched to them by orthology.
Only part of this genome's gene assignments is listed here.
Class: Metabolism > Metabolism of cofactors and vitamins

[C1-unit interconversion, prokaryotes (module M00140, partly present)]
1) Tetrahydrofolate <=> 5,10-Methylenetetrahydrofolate. 5,10-Methylenetetrahydrofolate + Glycine + H2O <=> Tetrahydrofolate + L-Serine (R00945, EC 2.1.2.1). Catalysed by glycine hydroxymethyltransferase: WCX72_06780.
2) 5,10-Methylenetetrahydrofolate <=> 5,10-Methenyltetrahydrofolate. 5,10-Methylenetetrahydrofolate + NADP+ <=> 5,10-Methenyltetrahydrofolate + NADPH (R01220, EC 1.5.1.5). Catalysed by methylenetetrahydrofolate dehydrogenase (NADP+) / methenyltetrahydrofolate cyclohydrolase: folD (WCX72_06125).
3) 5,10-Methenyltetrahydrofolate <=> 10-Formyltetrahydrofolate. 5,10-Methenyltetrahydrofolate + H2O <=> 10-Formyltetrahydrofolate + H+ (R01655, EC 3.5.4.9). Catalysed by methylenetetrahydrofolate dehydrogenase (NADP+) / methenyltetrahydrofolate cyclohydrolase: folD.
4) 10-Formyltetrahydrofolate <=> Tetrahydrofolate. Reaction R00943.

[Further reactions]
* L-Methionine => S-Adenosyl-L-methionine. Orthophosphate + Diphosphate + S-Adenosyl-L-methionine <=> ATP + L-Methionine + H2O (R00177, EC 2.5.1.6). Catalysed by S-adenosylmethionine synthetase: metK (WCX72_03035).
* 5-Methyltetrahydrofolate <=> Tetrahydrofolate. 5-Methyltetrahydrofolate + L-Homocysteine <=> Tetrahydrofolate + L-Methionine (R00946, EC 2.1.1.13). Catalysed by 5-methyltetrahydrofolate--homocysteine methyltransferase: metH (WCX72_00880).
* 5,10-Methenyltetrahydrofolate => Tetrahydrofolate. 5'-Phosphoribosylglycinamide + 5,10-Methenyltetrahydrofolate + H2O <=> 5'-Phosphoribosyl-N-formylglycinamide + Tetrahydrofolate (R04326, EC 2.1.2.2). Catalysed by phosphoribosylglycinamide formyltransferase 1: purN (WCX72_00655).
* 10-Formyltetrahydrofolate => Tetrahydrofolate. 10-Formyltetrahydrofolate + H2O <=> Formate + Tetrahydrofolate (R00944, EC 3.5.1.10). Catalysed by formyltetrahydrofolate deformylase: purU (WCX72_06185).
* 10-Formyltetrahydrofolate <=> Tetrahydrofolate. 10-Formyltetrahydrofolate + 5'-Phosphoribosylglycinamide <=> Tetrahydrofolate + 5'-Phosphoribosyl-N-formylglycinamide (R04325, EC 2.1.2.2). Catalysed by phosphoribosylglycinamide formyltransferase 1: purN.
* 10-Formyltetrahydrofolate <=> Tetrahydrofolate. 10-Formyltetrahydrofolate + 1-(5'-Phosphoribosyl)-5-amino-4-imidazolecarboxamide <=> Tetrahydrofolate + 1-(5'-Phosphoribosyl)-5-formamido-4-imidazolecarboxamide (R04560, EC 2.1.2.3). Catalysed by phosphoribosylaminoimidazolecarboxamide formyltransferase / IMP cyclohydrolase: purH (WCX72_10405).
